Entner-Doudoroff pathway in Streptomonospora salina

Class: Carbohydrate metabolism. Proteins placed by automatic annotation (unreviewed entries).

Member: phosphogluconate dehydratase (EC 4.2.1.12). Genes: edd (HNR25_000055, A0A841E1H6)
  6-phospho-D-gluconate = 2-dehydro-3-deoxy-6-phospho-D-gluconate + H2O [RHEA:17277]
